Responses to stimuli: abiotic stimuli and stresses

Organism: Rosa chinensis
Source: Plant Reactome R-RCH-8932729; GO: response to stimulus (GO:0050896)

Inferred computationally, by protein orthology, from the curated rice pathway; names of forms and residue numbers follow that pathway's proteins.

Sub-pathways:
- Response to cold temperature
- Response to submergence
- Response to Drought
- Flowering under drought stress
- Response to heavy metals
- Response to salinity
- Gravitropism under normal or artificial gravity environments

Genes (sub-pathways included) (202): LOC112164486, LOC112164534, LOC112164568, LOC112164651, LOC112164844, LOC112164947, LOC112164963, LOC112165020, LOC112165575, LOC112165627, LOC112165950, LOC112165976, LOC112165978, LOC112166220, LOC112166373, LOC112166829, LOC112167211, LOC112167702, LOC112167733, LOC112167743, LOC112168342, LOC112168430, LOC112168758, LOC112168798, LOC112168875, LOC112168892, LOC112169058, LOC112169129, LOC112169383, LOC112170122, LOC112170366, LOC112171242, LOC112171355, LOC112171391, LOC112171673, LOC112171867, LOC112171958, LOC112171977, LOC112172061, LOC112172184, LOC112172194, LOC112172231, LOC112172407, LOC112172676, LOC112172803, LOC112172955, LOC112173051, LOC112173059, LOC112173117, LOC112173999, LOC112174019, LOC112174280, LOC112174303, LOC112174368, LOC112174517, LOC112174734, LOC112174770, LOC112174794, LOC112175195, LOC112175472, LOC112175522, LOC112175528, LOC112175938, LOC112176471, LOC112176556, LOC112176588, LOC112176589, LOC112176591, LOC112176707, LOC112176785, LOC112176804, LOC112176983, LOC112177081, LOC112177168, LOC112177332, LOC112177333, LOC112177594, LOC112178637, LOC112178754, LOC112178778, LOC112178781, LOC112178979, LOC112179280, LOC112179302, LOC112179387, LOC112179537, LOC112179994, LOC112180864, LOC112181641, LOC112181846, LOC112181943, LOC112182076, LOC112182154, LOC112182259, LOC112182379, LOC112182389, LOC112182644, LOC112182826, LOC112182983, LOC112183043, LOC112183427, LOC112183442, LOC112183694, LOC112184253, LOC112185404, LOC112185595, LOC112185678, LOC112186381, LOC112186386, LOC112186546, LOC112186701, LOC112186932, LOC112187003, LOC112187021, LOC112187080, LOC112187167, LOC112187239, LOC112187415, LOC112187831, LOC112187836, LOC112188537, LOC112188543, LOC112188552, LOC112188638, LOC112188857, LOC112189044, LOC112189102, LOC112189438, LOC112189539, LOC112189670, LOC112189954, LOC112189963, LOC112190490, LOC112191361, LOC112191394, LOC112191514, LOC112191670, LOC112191912, LOC112191997, LOC112192023, LOC112192168, LOC112192619, LOC112192856, LOC112192861, LOC112193016, LOC112193193, LOC112193609, LOC112193680, LOC112193751, LOC112193810, LOC112193863, LOC112194647, LOC112194651, LOC112194713, LOC112194724, LOC112194853, LOC112195003, LOC112195972, LOC112196497, LOC112196757, LOC112197186, LOC112197223, LOC112197376, LOC112197415, LOC112197528, LOC112197692, LOC112197794, LOC112197815, LOC112197821, LOC112197923, LOC112197974, LOC112198072, LOC112198314, LOC112200029, LOC112200222, LOC112200575, LOC112200691, LOC112201051, LOC112201335, LOC112201502, LOC112201539, LOC112201783, LOC112202110, LOC112202312, LOC112202813, LOC112202880, LOC121048776, LOC121048790, RchiOBHm_Chr1g0318061, RchiOBHm_Chr1g0348171, RchiOBHm_Chr2g0102631, RchiOBHm_Chr2g0168391, RchiOBHm_Chr3g0473021, RchiOBHm_Chr5g0015441, RchiOBHm_Chr5g0015491, RchiOBHm_Chr5g0040911, RchiOBHm_Chr5g0072721, RchiOBHm_Chr6g0252131, RchiOBHm_Chr6g0303531, RchiOBHm_Chr6g0310351, RchiOBHm_Chr7g0199341, RchiOBHm_Chr7g0216901
Oryza sativa Japonica Group genes: CPK13, CPK5, RBOHE, RBOHF